TRNA-queuosine biosynthesis in Urinicoccus massiliensis

Class: tRNA modification. Proteins placed by automatic annotation (unreviewed entries).

Member: tRNA-guanosine(34) preQ1 transglycosylase (EC 2.4.2.29). Genes: tgt (NCTC13150_00842, A0A8H2M8M9)
  7-aminomethyl-7-carbaguanine + guanosine(34) in tRNA = 7-aminomethyl-7-carbaguanosine(34) in tRNA + guanine [RHEA:24104]
Member: S-adenosylmethionine:tRNA ribosyltransferase-isomerase (EC 2.4.99.17). Genes: queA (NCTC13150_00841, A0A8H2QY11)
  7-aminomethyl-7-carbaguanosine(34) in tRNA + S-adenosyl-L-methionine = epoxyqueuosine(34) in tRNA + adenine + L-methionine + 2 H(+) [RHEA:32155]
